One subsystem of EMBL GEMs Gimesia maris DSM 8797, a genome-scale metabolic model of Gimesia maris DSM 8797: 7 reactions and 8 genes.
The model file names no subsystems; reactions are grouped by the subsystem or pathway that their identifiers have in BiGG, VMH, KEGG or MetaCyc, so a group may be only a fragment of its pathway.

reaction | equation | compartment | EC | gene rule | PMID
Futalosine synthase | Chorismate + H+ + IMP + Phosphoenolpyruvate → CO2 + 2 Phosphate + Pyruvate + Futalosine | cytosol | - | WP_002647261.1 | -
Futalosine hydrolase | H2O + Futalosine → Hypoxanthine + De-hypoxanthine futalosine | cytosol | 3.2.2.26 | - | -
Dehypoxanthinylfutalosine cyclase | 2 S-Adenosyl-L-methionine + 2 Flavodoxin reduced + De-hypoxanthine futalosine → 2 5'-Deoxyadenosine + 2 Flavodoxin semi oxidized + 2 L-Methionine + Cyclic de-hypoxanthine futalosine | cytosol | - | mqnE [WP_002647091_1] or mqnC [WP_002647260_1] | -
1,4-dihydroxy-6-naphthoate synthase | Cyclic de-hypoxanthine futalosine → 1,4-Dihydroxy-2-naphthoate + D-Glyceraldehyde | cytosol | - | GmarT_RS26675 [WP_002644485_1] | -
2C-methyl-D-erythritol 2,4 cyclodiphosphate dehydratase | 2-C-methyl-D-erythritol 2,4-cyclodiphosphate + H+ + Ferredoxin (reduced form 4:2) → 1-hydroxy-2-methyl-2-(E)-butenyl 4-diphosphate + H2O + Ferredoxin (oxidized form 4:2) | cytosol | - | ispG [WP_044238582_1] | -
Phosphopantothenate-cysteine ligase | D-4'-Phosphopantothenate + CTP + L-Cysteine → N-((R)-4-Phosphopantothenoyl)-L-cysteine + CDP + H+ + Phosphate | cytosol | 6.3.2.5 | GmarT_RS10060 [WP_002649011_1] or GmarT_RS10055 [WP_002649012_1] | -
Protoporphyrinogen oxidase (anaerobic, FAD) | 3 Flavin adenine dinucleotide oxidized + Protoporphyrinogen IX → 3 Flavin adenine dinucleotide reduced + Protoporphyrin | cytosol | - | hemG [WP_002647913_1] | -

Genes: GmarT_RS26675, mqnE, mqnC, WP_002647261.1, ispG, GmarT_RS10060, GmarT_RS10055, hemG

Subsystem: Vitamins and Cofactor Biosynthesis